Organism: Gelidibacter salicanalis. Proteins placed by automatic annotation (unreviewed entries).

Sub-pathway: acetyl-CoA from acetate
Step 1 of 2: acetate kinase (EC 2.7.2.1). Genes: ackA (ES711_14200, A0A5C7AHE7)
  acetate + ATP = acetyl phosphate + ADP [RHEA:11352]
Step 2 of 2: phosphate acetyltransferase (EC 2.3.1.8). Genes: ES711_14195 (A0A5C7ADL3)
  acetyl-CoA + phosphate = acetyl phosphate + CoA [RHEA:19521]

Pathway: acetyl-CoA biosynthesis (metabolic intermediate biosynthesis) in Gelidibacter salicanalis.
